# Pyruvate metabolism - Pseudomonas monsensis
KEGG pathway pmoe00620
Organism: Pseudomonas monsensis (Prokaryotes > Bacteria > other Gammaproteobacteria > Pseudomonas)
Projected from a reference pathway through KEGG orthologs, so not all of it need apply to this organism.
Class: Metabolism > Carbohydrate metabolism

Pyruvate oxidation, pyruvate => acetyl-CoA (module M00307, complete in this genome)
(1) Pyruvate + Thiamin diphosphate => 2-(alpha-Hydroxyethyl)thiamine diphosphate. Pyruvate + Thiamin diphosphate <=> 2-(alpha-Hydroxyethyl)thiamine diphosphate + CO2 (R00014, EC 1.2.4.1). Catalysed by pyruvate dehydrogenase E1 component: aceE (HV782_003250).
(2) 2-(alpha-Hydroxyethyl)thiamine diphosphate + Enzyme N6-(lipoyl)lysine <=> [Dihydrolipoyllysine-residue acetyltransferase] S-acetyldihydrolipoyllysine + Thiamin diphosphate (R03270, EC 1.2.4.1). Catalysed by pyruvate dehydrogenase E1 component: aceE.
(3) [Dihydrolipoyllysine-residue acetyltransferase] S-acetyldihydrolipoyllysine <=> Acetyl-CoA + Enzyme N6-(dihydrolipoyl)lysine. Acetyl-CoA + Enzyme N6-(dihydrolipoyl)lysine <=> CoA + [Dihydrolipoyllysine-residue acetyltransferase] S-acetyldihydrolipoyllysine (R02569, EC 2.3.1.12). Catalysed by pyruvate dehydrogenase E2 component (dihydrolipoyllysine-residue acetyltransferase): aceF (HV782_003245).
  Alternative to steps 1-3: Pyruvate => Acetyl-CoA. Pyruvate + CoA + NAD+ <=> Acetyl-CoA + CO2 + NADH + H+ (R00209, EC 1.2.1.104). Catalysed by pyruvate dehydrogenase E1 component: aceE; dihydrolipoyl dehydrogenase: lpdA (HV782_000850), lpdA (HV782_009105), lpdA (HV782_017965); pyruvate dehydrogenase E2 component (dihydrolipoyllysine-residue acetyltransferase): aceF.
(4) Enzyme N6-(dihydrolipoyl)lysine <=> Enzyme N6-(lipoyl)lysine. Enzyme N6-(dihydrolipoyl)lysine + NAD+ <=> Enzyme N6-(lipoyl)lysine + NADH + H+ (R07618, EC 1.8.1.4). Catalysed by dihydrolipoyl dehydrogenase: lpdA.

C4-dicarboxylic acid cycle, NADP - malic enzyme type (module M00172, partly present)
(1) Phosphoenolpyruvate => Oxaloacetate. Orthophosphate + Oxaloacetate <=> H2O + Phosphoenolpyruvate + CO2 (R00345, EC 4.1.1.31). Catalysed by phosphoenolpyruvate carboxylase: ppc (HV782_006425).
(2) Oxaloacetate <=> (S)-Malate. Reaction R00343. No gene is listed for this step.
(3) (S)-Malate <=> Pyruvate + CO2. (S)-Malate + NADP+ <=> Pyruvate + CO2 + NADPH + H+ (R00216, EC 1.1.1.40). Catalysed by malate dehydrogenase (oxaloacetate-decarboxylating)(NADP+): HV782_003055.
(4) Pyruvate <=> Phosphoenolpyruvate. Reaction R00206. No gene is listed for this step.

Further reactions
  Acetyl-CoA <=> Acetyl phosphate. Acetyl-CoA + Orthophosphate <=> CoA + Acetyl phosphate (R00230, EC 2.3.1.8). Catalysed by phosphate acetyltransferase: pta (HV782_005460).
  Pyruvate <=> Phosphoenolpyruvate. ATP + Pyruvate + H2O <=> AMP + Phosphoenolpyruvate + Orthophosphate (R00199, EC 2.7.9.2). Catalysed by pyruvate, water dikinase: ppsA (HV782_010040).
  Phosphoenolpyruvate => Pyruvate. ATP + Pyruvate <=> ADP + Phosphoenolpyruvate (R00200, EC 2.7.1.40). Catalysed by pyruvate kinase: pyk (HV782_008980), pyk (HV782_022740).
  Acetate <=> Acetyl adenylate. ATP + Acetate <=> Diphosphate + Acetyl adenylate (R00316, EC 6.2.1.1). Catalysed by acetyl-CoA synthetase: HV782_015595, acs (HV782_021945), acs (HV782_024820).
  Acetyl adenylate <=> Acetyl-CoA. Acetyl adenylate + CoA <=> AMP + Acetyl-CoA (R00236, EC 6.2.1.1). Catalysed by acetyl-CoA synthetase: HV782_015595, acs.
  Acetyl-CoA => Acetoacetyl-CoA. 2 Acetyl-CoA <=> CoA + Acetoacetyl-CoA (R00238, EC 2.3.1.9). Catalysed by acetyl-CoA C-acetyltransferase: HV782_004275, HV782_009775, HV782_011700, HV782_015585.
  Acetyl-CoA => (S)-Malate. (S)-Malate + CoA <=> Acetyl-CoA + H2O + Glyoxylate (R00472, EC 2.3.3.9). Catalysed by malate synthase: HV782_026760.
  Pyruvate => Oxaloacetate. ATP + Pyruvate + HCO3- <=> ADP + Orthophosphate + Oxaloacetate (R00344, EC 6.4.1.1). Catalysed by pyruvate carboxylase subunit A: HV782_000675; pyruvate carboxylase subunit B: oadA (HV782_000670).
  Oxaloacetate => Pyruvate. Oxaloacetate <=> Pyruvate + CO2 (R00217, EC 4.1.1.112). Catalysed by oxaloacetate decarboxylase: HV782_011605.
  Pyruvate => Acetate. Pyruvate + Ubiquinone + H2O <=> Acetate + Ubiquinol + CO2 (R03145, EC 1.2.5.1). Catalysed by pyruvate dehydrogenase (quinone): HV782_016695.
  Acetate <=> Acetyl-CoA. Succinyl-CoA + Acetate <=> Acetyl-CoA + Succinate (R10343, EC 2.8.3.18). Catalysed by succinyl-CoA:acetate CoA-transferase: HV782_001600.
  Acetyl-CoA => Malonyl-CoA. ATP + Acetyl-CoA + HCO3- <=> ADP + Orthophosphate + Malonyl-CoA (R00742, EC 6.4.1.2). Catalysed by acetyl-CoA carboxylase, biotin carboxylase subunit: accC (HV782_004090); acetyl-CoA carboxylase carboxyl transferase subunit alpha: HV782_006655; acetyl-CoA carboxylase carboxyl transferase subunit beta: accD (HV782_010745); acetyl-CoA carboxylase biotin carboxyl carrier protein: accB (HV782_004095).
  Acetyl-CoA => alpha-Isopropylmalate. alpha-Isopropylmalate + CoA <=> Acetyl-CoA + 3-Methyl-2-oxobutanoic acid + H2O (R01213, EC 2.3.3.13). Catalysed by 2-isopropylmalate synthase: leuA (HV782_023635).
  (R)-Lactate => Pyruvate. (R)-Lactate + Acceptor <=> Pyruvate + Reduced acceptor (R00297, EC 1.1.99.6). Catalysed by D-lactate dehydrogenase: HV782_004770.
  (R)-Lactate <=> Pyruvate. (R)-Lactate + NAD+ <=> Pyruvate + NADH + H+ (R00704, EC 1.1.1.28). Catalysed by D-lactate dehydrogenase: HV782_021565.
  Oxaloacetate <=> Phosphoenolpyruvate. ATP + Oxaloacetate <=> ADP + Phosphoenolpyruvate + CO2 (R00341, EC 4.1.1.49). Catalysed by phosphoenolpyruvate carboxykinase (ATP): HV782_002370.
  Phosphoenolpyruvate => Pyruvate. Nucleoside triphosphate + Pyruvate <=> NDP + Phosphoenolpyruvate (R02320, EC 2.7.1.40). Catalysed by pyruvate kinase: pyk.
  (S)-Malate <=> Fumarate. (S)-Malate <=> Fumarate + H2O (R01082, EC 4.2.1.2). Catalysed by fumarate hydratase, class I: HV782_022770; fumarate hydratase, class II: HV782_005300, HV782_020895.
  (S)-Malate <=> Oxaloacetate. (S)-Malate + FAD <=> Oxaloacetate + FADH2 (R01257, EC 1.1.5.4). Catalysed by malate dehydrogenase (quinone): mqo (HV782_011825), mqo (HV782_024335).
  Ethanol <=> Acetaldehyde. Ethanol + NADP+ <=> Acetaldehyde + NADPH + H+ (R00746, EC 1.1.1.2). Catalysed by alcohol dehydrogenase (NADP+): HV782_017185, HV782_021025.
  Acetaldehyde <=> Acetate. Acetaldehyde + NAD+ + H2O <=> Acetate + NADH + H+ (R00710, EC 1.2.1.3). Catalysed by alcohol / (R,R)-butanediol / aldehyde dehydrogenase: HV782_012145.
  Acetaldehyde <=> Acetate. Acetaldehyde + NADP+ + H2O <=> Acetate + NADPH + H+ (R00711, EC 1.2.1.-). Catalysed by aldehyde dehydrogenase: HV782_025735.
  Ethanol <=> Acetaldehyde. Ethanol + NAD+ <=> Acetaldehyde + NADH + H+ (R00754, EC 1.1.1.1). Catalysed by S-(hydroxymethyl)glutathione dehydrogenase / alcohol dehydrogenase: HV782_006695; alcohol dehydrogenase, propanol-preferring: HV782_014615; alcohol dehydrogenase: yiaY (HV782_007575); alcohol / (R,R)-butanediol / aldehyde dehydrogenase: HV782_012145.
  (R)-S-Lactoylglutathione => (R)-Lactate. (R)-S-Lactoylglutathione + H2O <=> Glutathione + (R)-Lactate (R01736, EC 3.1.2.6). Catalysed by hydroxyacylglutathione hydrolase: gloB (HV782_017400), HV782_024200.
  Methylglyoxal => Pyruvate. Methylglyoxal + NAD+ + H2O <=> Pyruvate + NADH + H+ (R00203, EC 1.2.1.22). Catalysed by lactaldehyde dehydrogenase / glycolaldehyde dehydrogenase: aldA (HV782_012495).
  (S)-Lactaldehyde => (S)-Lactate. (S)-Lactaldehyde + NAD+ + H2O <=> (S)-Lactate + NADH + H+ (R01446, EC 1.2.1.22). Catalysed by lactaldehyde dehydrogenase / glycolaldehyde dehydrogenase: aldA.
  (R)-S-Lactoylglutathione <=> Methylglyoxal. (R)-S-Lactoylglutathione <=> Glutathione + Methylglyoxal (R02530, EC 4.4.1.5). Catalysed by lactoylglutathione lyase: gloA (HV782_014215).
  Ethanol => Acetaldehyde. Ethanol + Ubiquinone <=> Acetaldehyde + Ubiquinol (R09479, EC 1.1.5.5). Catalysed by alcohol dehydrogenase (quinone), cytochrome c subunit: HV782_001460, HV782_017025.

Other genes on the map
  HV782_005725: D-glycerate dehydrogenase [K00090; EC 1.1.1.79, 1.1.1.81, 1.1.1.215]

Compounds on the reference map, across all species
Pyruvate; Acetyl-CoA; Acetate; Oxaloacetate; Succinate; Formate; Thiamin diphosphate; Phosphoenolpyruvate; Malonyl-CoA; Acetaldehyde; Fumarate; (S)-Malate; (S)-Lactate; Acetyl phosphate; (R)-Lactate; Acetoacetyl-CoA; (S)-Lactaldehyde; Ethanol; Methylglyoxal; (R)-Lactaldehyde; (R)-2-Hydroxybutane-1,2,4-tricarboxylate; (R)-2-Ethylmalate; alpha-Isopropylmalate; Acetylenedicarboxylate; (R)-S-Lactoylglutathione; 2-Hydroxyethylenedicarboxylate; 2-(alpha-Hydroxyethyl)thiamine diphosphate; Acetyl adenylate; 2-Propylmalate; Enzyme N6-(lipoyl)lysine; Enzyme N6-(dihydrolipoyl)lysine; [Dihydrolipoyllysine-residue acetyltransferase] S-acetyldihydrolipoyllysine

Modules complete in this genome
  Pyruvate oxidation, pyruvate => acetyl-CoA (M00307)

Related pathways
  Glycolysis / Gluconeogenesis; Citrate cycle (TCA cycle); Fatty acid biosynthesis; Alanine, aspartate and glutamate metabolism; Glycine, serine and threonine metabolism; Valine, leucine and isoleucine biosynthesis; Lysine biosynthesis; Glyoxylate and dicarboxylate metabolism; Propanoate metabolism; Butanoate metabolism; Nicotinate and nicotinamide metabolism
